# Protein biosynthesis > organelle machinery > plastidial ribosome > large ribosomal subunit proteome > component psRPL17

Organism: Lupinus albus
Source: MapMan bin assignment (PLAZA 5.0)

Genes assigned to this bin (1):
- Lalb_Chr15g0085571

Identifier: 17.7.2.1.15
Parent bin: Protein biosynthesis > organelle machinery > plastidial ribosome > large ribosomal subunit proteome
